RNA degradation - Lottia gigantea (owl limpet)
KEGG pathway lgi03018
Organism: Lottia gigantea (owl limpet) (Eukaryotes > Animals > other Protostomes > Mollusks)
Derived from the reference map by orthology, which does not show that the pathway is active here.
Class: Genetic Information Processing > Folding, sorting and degradation

## Interactions and regulation (reference wiring, genes placed by orthology)
- Key: -> activation, -| inhibition, => induced expression, =| repressed expression, --- binding, -+- dissociation, ..> indirect effect, -/- lost interaction, ... state change.
- LOTGIDRAFT_143977 [PAN2] --- LOTGIDRAFT_209346 [PAN3]
- LOTGIDRAFT_137449 [PABPC]/LOTGIDRAFT_199286 [PABPC] --- LOTGIDRAFT_106137 [TOB]/LOTGIDRAFT_133562 [TOB]/LOTGIDRAFT_69092 [TOB]
- LOTGIDRAFT_137449 [PABPC]/LOTGIDRAFT_199286 [PABPC] -> LOTGIDRAFT_209346 [PAN3] (binding/association)
- LOTGIDRAFT_137449 [PABPC]/LOTGIDRAFT_199286 [PABPC] -> LOTGIDRAFT_201019 [CNOT7_8]

## Genes
- LOTGIDRAFT_234493: hypothetical protein [K12584; EC 3.6.1.59]
- LOTGIDRAFT_195007: hypothetical protein [K07573]
- LOTGIDRAFT_209108: hypothetical protein [K03679]
- LOTGIDRAFT_201434: hypothetical protein [K12586]
- LOTGIDRAFT_236786: hypothetical protein [K12587]
- LOTGIDRAFT_188948: hypothetical protein [K12589]
- LOTGIDRAFT_237076: hypothetical protein [K11600]
- LOTGIDRAFT_110121: hypothetical protein [K12590]
- LOTGIDRAFT_172374: hypothetical protein [K03678]
- LOTGIDRAFT_114650: hypothetical protein [K12585; EC 3.1.13.-]
- LOTGIDRAFT_203791: hypothetical protein [K12592]
- LOTGIDRAFT_217677: hypothetical protein [K12593]
- LOTGIDRAFT_127673: hypothetical protein [K18681; EC 3.1.13.-]
- LOTGIDRAFT_134093: hypothetical protein [K03514; EC 2.7.7.19]
- LOTGIDRAFT_232781: hypothetical protein [K12597]
- LOTGIDRAFT_162536: hypothetical protein [K12598; EC 5.6.2.6]
- LOTGIDRAFT_232926: hypothetical protein [K12599; EC 5.6.2.6]
- LOTGIDRAFT_230642: hypothetical protein [K12600]
- LOTGIDRAFT_217484: hypothetical protein [K12602]
- LOTGIDRAFT_106923: hypothetical protein [K12603; EC 3.1.13.4]
- LOTGIDRAFT_239532: hypothetical protein [K12604]
- LOTGIDRAFT_109934: hypothetical protein [K12605]
- LOTGIDRAFT_176350: hypothetical protein [K12605]
- LOTGIDRAFT_179956: hypothetical protein [K12580]
- LOTGIDRAFT_117139: hypothetical protein [K10643; EC 2.3.2.27]
- LOTGIDRAFT_201019: hypothetical protein [K12581]
- LOTGIDRAFT_205068: hypothetical protein [K12606]
- LOTGIDRAFT_114420: hypothetical protein [K12607]
- LOTGIDRAFT_161510: hypothetical protein [K14442; EC 5.6.2.6]
- LOTGIDRAFT_152814: hypothetical protein [K01148; EC 3.1.13.4]
- LOTGIDRAFT_216162: hypothetical protein [K01148; EC 3.1.13.4]
- LOTGIDRAFT_106137: hypothetical protein [K14443]
- LOTGIDRAFT_133562: hypothetical protein [K14443]
- LOTGIDRAFT_69092: hypothetical protein [K14443]
- LOTGIDRAFT_137449: hypothetical protein [K13126]
- LOTGIDRAFT_199286: hypothetical protein [K13126]
- LOTGIDRAFT_143977: hypothetical protein [K12571; EC 3.1.13.4]
- LOTGIDRAFT_209346: hypothetical protein [K12572]
- LOTGIDRAFT_112447: hypothetical protein [K12613; EC 3.6.1.62]
- LOTGIDRAFT_199739: hypothetical protein [K12614; EC 5.6.2.7]
- LOTGIDRAFT_180090: hypothetical protein [K12615]
- LOTGIDRAFT_168358: hypothetical protein [K12617]
- LOTGIDRAFT_116649: hypothetical protein [K16855; EC 3.6.1.62, 3.6.1.64]
- LOTGIDRAFT_226441: hypothetical protein [K12620]
- LOTGIDRAFT_222366: hypothetical protein [K12621]
- LOTGIDRAFT_207726: hypothetical protein [K12622]
- LOTGIDRAFT_216578: hypothetical protein [K12623]
- LOTGIDRAFT_167341: hypothetical protein [K12624]
- LOTGIDRAFT_164944: hypothetical protein [K12625]
- LOTGIDRAFT_122513: hypothetical protein [K12626]
- LOTGIDRAFT_186799: hypothetical protein [K12627]
- LOTGIDRAFT_182683: hypothetical protein [K01689; EC 4.2.1.11]
- LOTGIDRAFT_143542: hypothetical protein [K03654; EC 5.6.2.4]
- LOTGIDRAFT_235800: hypothetical protein [K00850; EC 2.7.1.11]
- LOTGIDRAFT_200867: hypothetical protein [K04043]
- LOTGIDRAFT_237408: hypothetical protein [K04077; EC 5.6.1.7]
